MapMan bin: Lipid metabolism > fatty acid biosynthesis > endoplasmic reticulum-localized fatty acid elongase (FAE) system
Species: Tripterygium wilfordii
Database: MapMan bin assignment (PLAZA 5.0)
Identifier: 5.1.6
Parent bin: Lipid metabolism > fatty acid biosynthesis
Child terms with annotated genes: Lipid metabolism > fatty acid biosynthesis > endoplasmic reticulum-localized fatty acid elongase (FAE) system > fatty acid elongation complex (41); Lipid metabolism > fatty acid biosynthesis > endoplasmic reticulum-localized fatty acid elongase (FAE) system > very long chain fatty acid elongation (2)

Lipid metabolism > fatty acid biosynthesis > endoplasmic reticulum-localized fatty acid elongase (FAE) system > fatty acid elongation complex (41):
- TWI15G0980
- TWI09G0642
- TWI23G1112
- TWI79G0115
- TWI36G0268
- TWI32G0363
- TWI31G0880
- TWI14G0011
- TWI38G0280
- TWI73G0377
- TWI14G0521
- TWI18G0627
- TWI53G0923
- TWI73G0493
- TWI56G1102
- TWI31G0303
- TWI74G1117
- TWI14G1183
- TWI59G1297
- TWI53G1095
- TWI75G0238
- TWI32G0496
- TWI23G0401
- TWI31G1169
- TWI34G0753
- TWI53G1737
- TWI75G1783
- TWI79G0204
- TWI53G1986
- TWI09G0256
- TWI12G1156
- TWI36G0071
- TWI63G0876
- TWI31G1009
- TWI56G0262
- TWI14G0965
- TWI59G0314
- TWI75G1334
- TWI34G0246
- TWI34G2020
- TWI79G1692

Lipid metabolism > fatty acid biosynthesis > endoplasmic reticulum-localized fatty acid elongase (FAE) system > very long chain fatty acid elongation (2):
- TWI36G0582
- TWI73G0182
